Organism: Neisseria animaloris. Proteins placed by automatic annotation (unreviewed entries).

Sub-pathway: L-tryptophan from chorismate
Step 1 of 5: anthranilate synthase (EC 4.1.3.27). Genes: trpE (NCTC12227_01028, A0A448UBP4)
  chorismate + L-glutamine = anthranilate + pyruvate + L-glutamate + H(+) [RHEA:21732]
Step 2 of 5: anthranilate phosphoribosyltransferase (EC 2.4.2.18). Genes: trpD (NCTC12227_00943, A0A3S4Y7W5)
  N-(5-phospho-beta-D-ribosyl)anthranilate + diphosphate = 5-phospho-alpha-D-ribose 1-diphosphate + anthranilate [RHEA:11768]
Step 3 of 5: phosphoribosylanthranilate isomerase (EC 5.3.1.24). Genes: trpF (NCTC12227_00244, A0A448U9H5)
  N-(5-phospho-beta-D-ribosyl)anthranilate = 1-(2-carboxyphenylamino)-1-deoxy-D-ribulose 5-phosphate [RHEA:21540]
Step 4 of 5: indole-3-glycerol-phosphate synthase (EC 4.1.1.48). Genes: trpC (NCTC12227_00312, A0A3S4YPX5)
  1-(2-carboxyphenylamino)-1-deoxy-D-ribulose 5-phosphate + H(+) = (1S,2R)-1-C-(indol-3-yl)glycerol 3-phosphate + CO2 + H2O [RHEA:23476]
Step 5 of 5: tryptophan synthase (EC 4.2.1.20). Genes: trpA (NCTC12227_01266, A0A3S4YR99), trpB (NCTC12227_00245, A0A448U9H8)
  (1S,2R)-1-C-(indol-3-yl)glycerol 3-phosphate + L-serine = D-glyceraldehyde 3-phosphate + L-tryptophan + H2O [RHEA:10532]

Pathway: L-tryptophan biosynthesis (amino-acid biosynthesis) in Neisseria animaloris.
